Organism: Photobacterium halotolerans. Proteins placed by automatic annotation (unreviewed entries).

Sub-pathway: N-formimidoyl-L-glutamate from L-histidine
Step 1 of 3: histidine ammonia-lyase (EC 4.3.1.3). Genes: KY46_03525 (A0A0F5VFH9)
  L-histidine = trans-urocanate + NH4(+) [RHEA:21232]
Step 2 of 3: urocanate hydratase (EC 4.2.1.49). Genes: hutU (KY46_14235, A0A0F5VAV0), KY46_03520 (A0A0F5VFQ2)
  4-imidazolone-5-propanoate = trans-urocanate + H2O [RHEA:13101]
Step 3 of 3: imidazolonepropionase (EC 3.5.2.7). Genes: hutI (KY46_14225, A0A0F5VBS5)
  4-imidazolone-5-propanoate + H2O = N-formimidoyl-L-glutamate [RHEA:23660]

Sub-pathway: L-glutamate from N-formimidoyl-L-glutamate (hydrolase route)
Step 1 of 1: formimidoylglutamase (EC 3.5.3.8). Genes: hutG (KY46_14230, A0A0F5VAY5)
  N-formimidoyl-L-glutamate + H2O = formamide + L-glutamate [RHEA:22492]

Pathway: L-histidine degradation into L-glutamate (amino-acid degradation) in Photobacterium halotolerans.
